A KEGG organism pathway
Organism: Anaerotignum sp. MB30-C6 (Prokaryotes > Bacteria > Clostridia > Anaerotignum)
The steps and any description are KEGG's general ones. This genome's genes are matched to them by orthology.

Interactions and regulation (reference wiring, genes placed by orthology)
* Key: -> activation, -| inhibition, => induced expression, =| repressed expression, --- binding, -+- dissociation, ..> indirect effect, -/- lost interaction, ... state change.
* RBQ60_14450 [cheA] -> RBQ60_14310 [cheY]; RBQ60_14465 [cheB]; RBQ60_14250 [cheV] (phosphorylation)
* RBQ60_14465 [cheB] -> RBQ60_14220 [mcp] group (RBQ60_14220 [mcp], RBQ60_05220 [mcp], RBQ60_05485 [mcp], RBQ60_08050 [mcp], RBQ60_08095 [mcp], RBQ60_08445 [mcp], RBQ60_09055 [mcp], RBQ60_09250 [mcp], RBQ60_09510 [mcp], RBQ60_10090 [mcp], RBQ60_10095 [mcp], RBQ60_10115 [mcp], RBQ60_11105 [mcp]) (demethylation, inhibition)
* RBQ60_14220 [mcp] group -> the complex of RBQ60_14455 [cheW] + RBQ60_14450 [cheA]
* RBQ60_14310 [cheY] ..> the complex of fliY + RBQ60_14320 [fliM] + fliG
* RBQ60_14310 [cheY] -+- RBQ60_14260 [cheC]
* RBQ60_14260 [cheC] --- RBQ60_14255 [cheD]
* RBQ60_14255 [cheD] -> RBQ60_14220 [mcp] group
* the complex of fliY + RBQ60_14320 [fliM] + fliG ..> the complex of RBQ60_14330 [motA] + RBQ60_14325 [motB]
* RBQ60_14460 [cheR] -> RBQ60_14220 [mcp] group (methylation, inhibition)
* RBQ60_09030 [cheX] -| RBQ60_14310 [cheY] (dephosphorylation)
* fliY -| RBQ60_14310 [cheY] (dephosphorylation)
* D-Ribose -> RBQ60_08840 [rbsB]
* D-Galactose -> RBQ60_14390 [mglB]

Genes
* RBQ60_14220: methyl-accepting chemotaxis protein [K03406]
* RBQ60_05220: methyl-accepting chemotaxis protein [K03406]
* RBQ60_05485: methyl-accepting chemotaxis protein [K03406]
* RBQ60_08050: methyl-accepting chemotaxis protein [K03406]
* RBQ60_08095: methyl-accepting chemotaxis protein [K03406]
* RBQ60_08445: methyl-accepting chemotaxis protein [K03406]
* RBQ60_09055: methyl-accepting chemotaxis protein [K03406]
* RBQ60_09250: methyl-accepting chemotaxis protein [K03406]
* RBQ60_09510: methyl-accepting chemotaxis protein [K03406]
* RBQ60_10090: methyl-accepting chemotaxis protein [K03406]
* RBQ60_10095: methyl-accepting chemotaxis protein [K03406]
* RBQ60_10115: methyl-accepting chemotaxis protein [K03406]
* RBQ60_11105: methyl-accepting chemotaxis protein [K03406]
* RBQ60_08840: substrate-binding domain-containing protein [K10439]
* RBQ60_14390: galactose ABC transporter substrate-binding protein [K10540]
* RBQ60_14450: chemotaxis protein CheA [K03407; EC 2.7.13.3]
* RBQ60_14455: chemotaxis protein CheW [K03408]
* RBQ60_14310: response regulator [K03413]
* RBQ60_14260: chemotaxis protein CheC [K03410]
* RBQ60_09030: chemotaxis protein CheX [K03409]
* RBQ60_14465: chemotaxis response regulator protein-glutamate methylesterase [K03412; EC 3.1.1.61, 3.5.1.44]
* RBQ60_14250: chemotaxis protein [K03415]
* RBQ60_14255: chemotaxis protein CheD [K03411; EC 3.5.1.44]
* RBQ60_14460: protein-glutamate O-methyltransferase CheR [K00575; EC 2.1.1.80]
* fliG (RBQ60_01485): flagellar motor switch protein FliG [K02410]
* RBQ60_14320: FliM/FliN family flagellar motor switch protein [K02416]
* fliY (RBQ60_14315): flagellar motor switch phosphatase FliY [K02417]
* RBQ60_14330: motility protein A [K02556]
* RBQ60_14325: flagellar motor protein MotB [K02557]

Name of this pathway: Bacterial chemotaxis - Anaerotignum sp. MB30-C6
KEGG pathway anv02030
Class: Cellular Processes > Cell motility

Chemotaxis is the process by which cells sense chemical gradients in their environment and then move towards more favorable conditions. In chemotaxis, events at the receptors control autophosphorylation of the CheA histidine kinase, and the phosphohistidine is the substrate for the response regulator CheY, which catalyzes the transfer of the phosphoryl group to a conserved aspartate. The resulting CheY-P can interact with the switch mechanism in the motor. This interaction causes a change in behavior, such as in direction or speed of rotation of flagella.
